Cysteine and methionine metabolism - Mycobacterium burgundiense
KEGG pathway mbug00270
Organism: Mycobacterium burgundiense (Prokaryotes > Bacteria > Actinomycetota > Mycolicibacterium)
Projected from a reference pathway through KEGG orthologs, so not all of it need apply to this organism.
Only part of this genome's gene assignments is listed here.
Class: Metabolism > Amino acid metabolism

Cysteine and methionine are sulfur-containing amino acids. Cysteine is synthesized from serine through different pathways in different organism groups. In bacteria and plants, cysteine is converted from serine (via acetylserine) by transfer of hydrogen sulfide. In animals, methionine-derived homocysteine is used as sulfur source and its condensation product with serine (cystathionine) is converted to cysteine. Cysteine is metabolized to pyruvate in multiple routes. Methionine is an essential amino acid, which animals cannot synthesize. In bacteria and plants, methionine is synthesized from aspartate. S-Adenosylmethionine (SAM), synthesized from methionine and ATP, is a methyl group donor in many important transfer reactions including DNA methylation for regulation of gene expression. SAM may also be used to regenerate methionine in the methionine salvage pathway.

Cysteine biosynthesis, serine => cysteine (module M00021, complete in this genome)
1) L-Serine <=> O-Acetyl-L-serine. L-Serine + Acetyl-CoA <=> O-Acetyl-L-serine + CoA (R00586, EC 2.3.1.30). Catalysed by serine O-acetyltransferase: cysE (MU0053_001739).
2) O-Acetyl-L-serine + Hydrogen sulfide => L-Cysteine. O-Acetyl-L-serine + Hydrogen sulfide <=> L-Cysteine + Acetate (R00897, EC 2.5.1.47). Catalysed by cysteine synthase: cysK (MU0053_001740), MU0053_004090.

Cysteine biosynthesis, homocysteine + serine => cysteine (module M00338, complete in this genome)
1) L-Serine + L-Homocysteine => L-Cystathionine. L-Serine + L-Homocysteine <=> L-Cystathionine + H2O (R01290, EC 4.2.1.22). Catalysed by cystathionine beta-synthase: MU0053_000996.
2) L-Cystathionine <=> L-Cysteine. L-Cystathionine + H2O <=> L-Cysteine + Ammonia + 2-Oxobutanoate (R01001, EC 4.4.1.1). Catalysed by cystathionine gamma-lyase: MU0053_003251.

Methionine biosynthesis, aspartate => homoserine => methionine (module M00017, partly present)
1) L-Aspartate => 4-Phospho-L-aspartate. ATP + L-Aspartate <=> ADP + 4-Phospho-L-aspartate (R00480, EC 2.7.2.4). Catalysed by aspartate kinase: MU0053_000235.
2) 4-Phospho-L-aspartate => L-Aspartate 4-semialdehyde. L-Aspartate 4-semialdehyde + Orthophosphate + NADP+ <=> 4-Phospho-L-aspartate + NADPH + H+ (R02291, EC 1.2.1.11). Catalysed by aspartate-semialdehyde dehydrogenase: MU0053_000236.
3) L-Aspartate 4-semialdehyde <=> L-Homoserine. L-Homoserine + NAD+ <=> L-Aspartate 4-semialdehyde + NADH + H+ (R01773, EC 1.1.1.3). Catalysed by homoserine dehydrogenase: MU0053_001283. Alternatively: L-Homoserine + NADP+ <=> L-Aspartate 4-semialdehyde + NADPH + H+ (R01775, EC 1.1.1.3). Catalysed by homoserine dehydrogenase: MU0053_001283.
4) L-Homoserine <=> O-Succinyl-L-homoserine. Succinyl-CoA + L-Homoserine <=> CoA + O-Succinyl-L-homoserine (R01777, EC 2.3.1.46). Catalysed by homoserine O-acetyltransferase/O-succinyltransferase: MU0053_003657.
5) O-Succinyl-L-homoserine => L-Cystathionine. O-Succinyl-L-homoserine + L-Cysteine <=> L-Cystathionine + Succinate (R03260, EC 2.5.1.48). Catalysed by cystathionine gamma-synthase: MU0053_000999.
6) From the product of step 3: L-Homoserine => O-Phospho-L-homoserine. ATP + L-Homoserine <=> ADP + O-Phospho-L-homoserine (R01771, EC 2.7.1.39). Catalysed by homoserine kinase: thrB (MU0053_001285).
7) O-Phospho-L-homoserine => L-Cystathionine. Reaction R13363.
8) L-Cystathionine => L-Homocysteine. Reaction R01286.
9) L-Homocysteine => L-Methionine. 5-Methyltetrahydrofolate + L-Homocysteine <=> Tetrahydrofolate + L-Methionine (R00946, EC 2.1.1.13). Catalysed by 5-methyltetrahydrofolate--homocysteine methyltransferase: metH (MU0053_002127); methionine synthase / methylenetetrahydrofolate reductase (NADH): MU0053_004420. Alternatively: 5-Methyltetrahydropteroyltri-L-glutamate + L-Homocysteine <=> Tetrahydropteroyltri-L-glutamate + L-Methionine (R04405, EC 2.1.1.14). Catalysed by 5-methyltetrahydropteroyltriglutamate--homocysteine methyltransferase: metE (MU0053_003199), MU0053_004416.

Methionine degradation (module M00035, partly present)
1) L-Methionine => S-Adenosyl-L-methionine. Orthophosphate + Diphosphate + S-Adenosyl-L-methionine <=> ATP + L-Methionine + H2O (R00177, EC 2.5.1.6). Catalysed by S-adenosylmethionine synthetase: metK (MU0053_002756), metK (MU0053_004415).
2) S-Adenosyl-L-methionine => S-Adenosyl-L-homocysteine. Reaction R04858.
3) S-Adenosyl-L-homocysteine => L-Homocysteine. S-Adenosyl-L-homocysteine + H2O <=> Adenosine + L-Homocysteine (R00192, EC 3.13.2.1). Catalysed by adenosylhomocysteinase: ahcY (MU0053_003559), ahcY (MU0053_004414).
4) L-Serine + L-Homocysteine => L-Cystathionine. Reaction R01290 (MU0053_000996), as in step 1 of module M00338.

Further reactions
- S-Adenosylmethioninamine => 5'-Methylthioadenosine. S-Adenosylmethioninamine + Putrescine <=> 5'-Methylthioadenosine + Spermidine (R01920, EC 2.5.1.16). Catalysed by spermidine synthase: MU0053_002468.
- 5'-Methylthioadenosine => S-Methyl-5-thio-D-ribose 1-phosphate. 5'-Methylthioadenosine + Orthophosphate <=> Adenine + S-Methyl-5-thio-D-ribose 1-phosphate (R01402, EC 2.4.2.28). Catalysed by 5'-methylthioadenosine phosphorylase: MU0053_003953; purine-nucleoside/S-methyl-5'-thioadenosine phosphorylase / adenosine deaminase: pgeF (MU0053_002100).
- Methanethiol => L-Methionine. O-Acetyl-L-homoserine + Methanethiol <=> L-Methionine + Acetate (R00651, EC 2.5.1.49). Catalysed by O-acetylhomoserine (thiol)-lyase: MU0053_003656.
- L-Homoserine => O-Acetyl-L-homoserine. Acetyl-CoA + L-Homoserine <=> CoA + O-Acetyl-L-homoserine (R01776, EC 2.3.1.31). Catalysed by homoserine O-acetyltransferase/O-succinyltransferase: MU0053_003657.
- O-Acetyl-L-homoserine => L-Homocysteine. O-Acetyl-L-homoserine + Hydrogen sulfide <=> L-Homocysteine + Acetate (R01287, EC 2.5.1.49). Catalysed by O-acetylhomoserine (thiol)-lyase: MU0053_003656.
- O-Acetyl-L-homoserine => L-Homocysteine. O-Acetyl-L-homoserine + Thiosulfate + Thioredoxin + H+ <=> L-Homocysteine + Sulfite + Thioredoxin disulfide + Acetate (R02026). Catalysed by cystathionine gamma-synthase: MU0053_000999; O-acetylhomoserine (thiol)-lyase: MU0053_003656.
- O-Acetyl-L-homoserine => L-Cystathionine. O-Acetyl-L-homoserine + L-Cysteine <=> L-Cystathionine + Acetate (R03217, EC 2.5.1.48). Catalysed by cystathionine gamma-synthase: MU0053_000999.
- O-Succinyl-L-homoserine => 2-Oxobutanoate. O-Succinyl-L-homoserine + H2O <=> 2-Oxobutanoate + Succinate + Ammonia (R00999, EC 2.5.1.48). Catalysed by cystathionine gamma-synthase: MU0053_000999.
- 2-Oxobutanoate <=> (S)-2-Aminobutanoate. (S)-2-Aminobutanoate + 2-Oxoglutarate <=> 2-Oxobutanoate + L-Glutamate (R10991, EC 2.6.1.42). Catalysed by branched-chain amino acid aminotransferase: MU0053_002048.
- (S)-2-Aminobutanoate => gamma-L-Glutamyl-L-2-aminobutyrate. ATP + L-Glutamate + (S)-2-Aminobutanoate <=> ADP + Orthophosphate + gamma-L-Glutamyl-L-2-aminobutyrate (R10993, EC 6.3.2.2). Catalysed by glutamate---cysteine ligase: egtA (MU0053_000244).
- O-Succinyl-L-homoserine => L-Homocysteine. O-Succinyl-L-homoserine + Hydrogen sulfide <=> L-Homocysteine + Succinate (R01288, EC 2.5.1.48). Catalysed by cystathionine gamma-synthase: MU0053_000999.
- L-Cysteine <=> Pyruvate. L-Cysteine + H2O <=> Hydrogen sulfide + Pyruvate + Ammonia (R00782, EC 4.4.1.1, 4.4.1.28). Catalysed by cystathionine gamma-lyase: MU0053_003251; L-cysteine desulfidase: MU0053_000283.
- Mercaptopyruvate => Pyruvate. Mercaptopyruvate + Thioredoxin <=> Hydrogen sulfide + Pyruvate + Thioredoxin disulfide (R03105, EC 2.8.1.2). Catalysed by thiosulfate/3-mercaptopyruvate sulfurtransferase: MU0053_000624, MU0053_000871, MU0053_003590.
- L-Cystine => Thiocysteine. L-Cystine + H2O <=> Pyruvate + Ammonia + Thiocysteine (R02408, EC 4.4.1.1). Catalysed by cystathionine gamma-lyase: MU0053_003251.
- O-Phospho-L-serine <=> 3-Phosphonooxypyruvate. O-Phospho-L-serine + 2-Oxoglutarate <=> 3-Phosphonooxypyruvate + L-Glutamate (R04173, EC 2.6.1.52). Catalysed by phosphoserine aminotransferase: serC (MU0053_000718).
- 3-Phosphonooxypyruvate <=> 3-Phospho-D-glycerate. 3-Phospho-D-glycerate + NAD+ <=> 3-Phosphonooxypyruvate + NADH + H+ (R01513, EC 1.1.1.95). Catalysed by D-3-phosphoglycerate dehydrogenase / 2-oxoglutarate reductase: serA (MU0053_003271).
- O-Phospho-L-serine => L-Cysteine. O-Phospho-L-serine + Hydrogen sulfide <=> L-Cysteine + Orthophosphate (R07274, EC 2.5.1.47). Catalysed by cysteine synthase: cysK, MU0053_004090.
- O-Phospho-L-serine => S-Sulfo-L-cysteine. O-Phospho-L-serine + Thiosulfate <=> S-Sulfo-L-cysteine + Orthophosphate (R12092, EC 2.8.5.1). Catalysed by S-sulfo-L-cysteine synthase (3-phospho-L-serine-dependent): MU0053_002933.
- (2R)-3-Sulfolactate <=> 3-Sulfopyruvate. (2R)-3-Sulfolactate + NAD+ <=> 3-Sulfopyruvate + NADH + H+ (R07136, EC 1.1.1.37). Catalysed by malate dehydrogenase: MU0053_003596.

Modules complete in this genome
- Cysteine biosynthesis, serine => cysteine (M00021)
- Cysteine biosynthesis, homocysteine + serine => cysteine (M00338)
